Organism: Caenorhabditis elegans

Inferred computationally, by protein orthology, from the curated human pathway; names of forms and residue numbers follow that pathway's proteins.

Steps, following the curated links (steps without a link are placed after those that make their inputs):

(1) Monoiodinated tyrosine can be deiodinated
Inputs: NADPH + MIT
Outputs: NADP+ + L-Tyr + I-
Compartment: extracellular region
Catalysed by: IYD:FMN [plasma membrane], iodotyrosine deiodinase activity (EC 1.21.1.1)
Where:
  MIT = 3-iodo-L-tyrosine
  L-Tyr = L-tyrosine zwitterion
  I- = iodide
  IYD:FMN = complex of IYD (sup-18), FMN
Evidence (PubMed): 16910871
Followed by: step 7

(2) Iodide is organified
Inputs: NADPH + H+ + H2O2 + 2 I-
Outputs: 2 H2O + NADP+ + I2
Compartment: extracellular region
Catalysed by: p-DUOX1,2:DUOXA1,2:TPO:CAV1:TXNDC11 [plasma membrane], halogenase activity (active unit: TPO:Ca2+:heme)
Where:
  I2 = diiodine
  p-DUOX1,2:DUOXA1,2:TPO:CAV1:TXNDC11 = any of p-DUOX1:DUOXA1:TPO:CAV1:TXNDC11, p-DUOX2:DUOXA2:TPO:CAV1:TXNDC11
  p-DUOX1:DUOXA1:TPO:CAV1:TXNDC11 = complex of Ghost homologue of TXNDC11, p-DUOX1:Ca2+, Homologues of CAV1, TPO:Ca2+:heme, doxa-1
  p-DUOX1:Ca2+ = complex of Ca2+, Homologues of p-S955,S1217-DUOX1
  Homologues of p-S955,S1217-DUOX1 = any of p-S955,S1217-DUOX1 (duox-2), phospho-bli-3 {O-phospho-L-serine at 955, O-phospho-L-serine at 1217}
  p-S955,S1217-DUOX1 (duox-2): with O-phospho-L-serine at 955, O-phospho-L-serine at 1217
  Homologues of CAV1 = any of cav-2, cav-1
  TPO:Ca2+:heme = complex of heme, Ca2+, Homologues of TPO
  heme = ferroheme b(2-)
  Homologues of TPO = any of TPO (pxn-2), TPO (skpo-3), TPO (skpo-2), TPO (pxn-1), TPO (skpo-1), TPO (mlt-7)
  p-DUOX2:DUOXA2:TPO:CAV1:TXNDC11 = complex of doxa-1, p-DUOX2:Ca2+, Ghost homologue of TXNDC11, Homologues of CAV1, TPO:Ca2+:heme
  p-DUOX2:Ca2+ = complex of Ca2+, phospho-bli-3 {phosphorylated residue}
Evidence (PubMed): 1722671
Followed by: step 3, step 7

(3) Tyrosine is diiodinated
Inputs: NADPH + H+ + L-Tyr + H2O2 + 2 I-
Outputs: 2 H2O + DIT + NADP+
Compartment: extracellular region
Catalysed by: p-DUOX1,2:DUOXA1,2:TPO:CAV1:TXNDC11 [plasma membrane], halogenase activity (active unit: TPO:Ca2+:heme)
Where:
  DIT = 3,5-diiodo-L-tyrosinate(1-)
Evidence (PubMed): 67547
Followed by: step 8, step 4, step 5

(4) Diiodinated tyrosine can be deiodinated
Inputs: NADPH + DIT
Outputs: NADP+ + L-Tyr + 2 I-
Compartment: extracellular region
Catalysed by: IYD:FMN [plasma membrane], iodotyrosine deiodinase activity (EC 1.21.1.1)
Evidence (PubMed): 16910871
Followed by: step 3

(5) Two DITs combine to form thyroxine
Inputs: 2 DIT
Outputs: T4 + L-Ala
Compartment: extracellular region
Catalysed by: p-DUOX1,2:DUOXA1,2:TPO:CAV1:TXNDC11 [plasma membrane], halogenase activity (active unit: TPO:Ca2+:heme)
Where:
  T4 = L-thyroxine zwitterion
  L-Ala = L-alanine zwitterion
Evidence (PubMed): 67547

(6) Iodide is taken up by thyroid epithelial cells
Inputs: 2 Na+ [extracellular region] + I- [extracellular region]
Outputs: I- [cytosol] + 2 Na+ [cytosol]
Catalysed by: O17394(1-643) [plasma membrane], iodide transmembrane transporter activity
Evidence (PubMed): 28117294, 28192058, 8806637

(7) Tyrosine is monoiodinated
Inputs: L-Tyr + I2
Outputs: HI + MIT
Compartment: extracellular region
Catalysed by: p-DUOX1,2:DUOXA1,2:TPO:CAV1:TXNDC11 [plasma membrane], halogenase activity (active unit: TPO:Ca2+:heme)
Where:
  HI = hydrogen iodide
Evidence (PubMed): 67547
Followed by: step 8

(8) DIT and MIT combine to form triiodothyronine
Inputs: DIT + MIT
Outputs: T3 + L-Ala
Compartment: extracellular region
Catalysed by: p-DUOX1,2:DUOXA1,2:TPO:CAV1:TXNDC11 [plasma membrane], halogenase activity (active unit: TPO:Ca2+:heme)
Where:
  T3 = 3,3',5-triiodo-L-thyronine zwitterion
Evidence (PubMed): 67547

(9) DUOX1 reduces O2 to H2O2
Inputs: O2 + NADPH + H+
Outputs: NADP+ + H2O2
Compartment: extracellular region
Catalysed by: p-DUOX1:DUOXA1:TPO:CAV1:TXNDC11 [plasma membrane], NAD(P)H oxidase H2O2-forming activity (active unit: Homologues of p-S955,S1217-DUOX1) (EC 1.6.3.1)
Evidence (PubMed): 11514595, 19144650, 15561711, 16651268, 20826581, 19435853, 36187113, 15972824
Leads on, in another pathway, to: Lactoperoxidase (LPO) produces OSCN-

Members (13): O17394, bli-3, cav-1, cav-2, doxa-1, duox-2, mlt-7, pxn-1, pxn-2, skpo-1, skpo-2, skpo-3, sup-18

Name of the pathway: Thyroxine biosynthesis
Reactome R-CEL-209968; GO: thyroid hormone generation (GO:0006590)

Parent pathway: Metabolism of amine-derived hormones

Evidence (PubMed): 3297964